geraniol and geranial biosynthesis

Organism: Zea mays NC358
Source: MaizeGDB_E2P2_NC358 E2P2 pathway table (computationally predicted pathway/genome database)

Identifier: PWY-5829
Synonyms: citral biosynthesis
Pathway class: Monoterpenoid Biosynthesis
Linked pathways: geraniol -> geranyl acetate biosynthesis; geranyl diphosphate -> geranyl diphosphate biosynthesis
Expected taxonomic range: Viridiplantae
Expected taxonomic range: Viridiplantae
References: PMID 17683737, 15184006, 15680986, 20438135, 12481088, 17187833, 17230350, 14657409, 15680985, 16150417, 17592476

Summary (from the reference record of this pathway):
Natural essential oils contain monoterpenes as one of their major constituents. The oil accumulates in glands found in leaves, petals and trichomes, and geraniol is an acyclic monoterpene alcohol that is found in the essential oils of Cymbopogon citratus lemon grass [PMID 17230350], Zingiber officinale ginger [PMID 11743782] and Ocimum basilicum basil [PMID 14657409]. It is also emitted from flowers of many plant species with an intense rose scent. In the camphor tree Cinnamomum tenuipile the leaves accumulate almost 86-98% geraniol in their essential oil [PMID 15680985]. geraniol decreases the acitivity of a key polyamine biosynthesis enzyme, ornithine decarboxylase which is enhanced during cancer growth. The antiproliferative properties of geraniol are based on its inhibitory effect on polyamine metabolism. The oxidation products of geraniol, geranial and neral are often found together,this mixture is also called citral which imparts the characteristic 'lemon' flavor to the oils. Citral is a valuable flavor and scent regent used extensively in food and perfume industry [PMID 16150417], geraniol is also the key precursor of nerol, citronellol and their esters. Many plant enzymes that participate in the biosynthetic pathways of oil compounds have been characterized. geraniol is synthesized from geranyl diphosphate and geraniol synthase (GES) enzyme catalyzing this conversion has been isolated from many species. The flavor and aroma of Solanum lycopersicum has been modified by metabolic engineering of the basil GES gene under the control of the tomato ripening specific polygalactouronase promoter and successfully increased the monoterpene content [PMID 17592476].

Reaction steps:
1. geranyl diphosphate + H2O => geraniol + diphosphate (EC 4.2.3.-; RXN-8618)
   enzyme: enzyme, encoded by Zm00037ab071090, Zm00037ab071100
2. NADP+ + geraniol => H+ + NADPH + geranial (EC 1.1.1.183; GERANIOL-DEHYDROGENASE-RXN)
   enzyme: geraniol dehydrogenase (NADP(+)), encoded by Zm00037ab070190, Zm00037ab378130
3. geranial <=> neral (RXN-9193; spontaneous)

Genes (4): Zm00037ab071090, Zm00037ab071100, Zm00037ab070190, Zm00037ab378130
